Cell cycle organisation > mitosis and meiosis > meiotic recombination > meiotic double strand break initiation > meiotic topoisomerase-VI complex
Oryza brachyantha, MapMan bin assignment (PLAZA 5.0)

Identifier: 13.3.5.2.1
Parent bin: Cell cycle organisation > mitosis and meiosis > meiotic recombination > meiotic double strand break initiation
Child terms with annotated genes: Cell cycle organisation > mitosis and meiosis > meiotic recombination > meiotic double strand break initiation > meiotic topoisomerase-VI complex > component a/SPO11 (1); Cell cycle organisation > mitosis and meiosis > meiotic recombination > meiotic double strand break initiation > meiotic topoisomerase-VI complex > component b/MTOP6b (1); Cell cycle organisation > mitosis and meiosis > meiotic recombination > meiotic double strand break initiation > meiotic topoisomerase-VI complex > accessory component MIDGET (1); Cell cycle organisation > mitosis and meiosis > meiotic recombination > meiotic double strand break initiation > meiotic topoisomerase-VI complex > accessory component RHL1 (1)

Cell cycle organisation > mitosis and meiosis > meiotic recombination > meiotic double strand break initiation > meiotic topoisomerase-VI complex > component a/SPO11 (1):
- LOC102716519 (meiotic recombination protein SPO11-2)

Cell cycle organisation > mitosis and meiosis > meiotic recombination > meiotic double strand break initiation > meiotic topoisomerase-VI complex > component b/MTOP6b (1):
LOC102711360

Cell cycle organisation > mitosis and meiosis > meiotic recombination > meiotic double strand break initiation > meiotic topoisomerase-VI complex > accessory component MIDGET (1):
LOC102709899

Cell cycle organisation > mitosis and meiosis > meiotic recombination > meiotic double strand break initiation > meiotic topoisomerase-VI complex > accessory component RHL1 (1):
OB06G36020
